# Chromatin organisation > post-translational histone modification > histone acetylation > NuA4 histone acetyltransferase complex > module shared with NuA4/SWR1 complexes > component YAF9

Organism: Physcomitrium patens
Source: MapMan bin assignment (MapMan store resource 542)

Genes assigned to this bin (2):
- pp3c12_18350v3.1
- pp3c3_27360v3.1

Identifier: 12.3.2.1.5.2
Parent bin: Chromatin organisation > post-translational histone modification > histone acetylation > NuA4 histone acetyltransferase complex > module shared with NuA4/SWR1 complexes
